Pathway: Nucleocytoplasmic transport - Ricinus communis (castor bean)
KEGG pathway rcu03013
Organism: Ricinus communis (castor bean) (Eukaryotes > Plants > Eudicots > Spurge family)
Projected from a reference pathway through KEGG orthologs, so not all of it need apply to this organism.
Class: Genetic Information Processing > Translation

The exchange of molecules between the nucleus and cytoplasm is mediated through nuclear pore complexes (NPCs) embedded in the nuclear envelope. The NPC is composed of highly conserved, distinct structural modules: the inner pore ring, the cytoplasmic and nuclear rings as well as the cytoplasmic filaments and the nuclear basket. Nuclear transport receptors (e.g. importins and exportins) mediate translocation of cargos through the NPC. Cargo proteins harbouring a nuclear export signal (NES) bind to exportins and Ran-GTP to form an export complex in the nucleoplasm. Nuclear export of bulk mRNA is provided by the non-karyopherin transport proteins TAP-p15 in a Ran-GTP-independent manner. Several EJC factors are known to function in mRNA export.

Genes:
* 8280369: aladin isoform X1 [K14320]
* 8264470: zinc finger CCCH domain-containing protein 16 isoform X1 [K14321]
* 8285470: mRNA export factor GLE1 isoform X1 [K18723]
* 8283953: DEAD-box ATP-dependent RNA helicase 38 [K18655; EC 5.6.2.7]
* 8280303: protein RAE1 [K14298]
* 8259758: nuclear pore complex protein NUP96 [K14297]
* 8278485: nuclear pore complex protein NUP98A isoform X3 [K14297]
* 8282148: nuclear pore complex protein NUP214 isoform X1 [K14317]
* 8261034: nuclear pore complex protein NUP88 isoform X1 [K14318]
* 8259092: RAN GTPase-activating protein 2 [K14319]
* 8272042: RAN GTPase-activating protein 1 [K14319]
* 8260989: SUMO-conjugating enzyme SCE1 [K10577]
* 8288270: nuclear pore complex protein NUP160 isoform X1 [K14303]
* 8275659: nuclear pore complex protein NUP85 isoform X1 [K14304]
* 8273795: protein transport protein SEC13 homolog B [K14004]
* 8260447: nuclear pore complex protein NUP107 [K14301]
* 8273560: nuclear pore complex protein NUP133 isoform X2 [K14300]
* 8287748: protein SEH1 [K14299]
* 8265768: nuclear pore complex protein NUP43 [K14305]
* 8265825: nuclear pore complex protein NUP62 isoform X1 [K14306]
* 8260552: nuclear pore complex protein NUP58 [K14307]
* 8286814: nuclear pore complex protein NUP54 [K14308]
* 8275880: nuclear pore complex protein NUP205 isoform X1 [K14310]
* 8265348: uncharacterized protein LOC8265348 isoform X1 [K14311]
* 8277354: nuclear pore complex protein NUP155 isoform X1 [K14312]
* 8284569: nuclear pore complex protein NUP93A isoform X1 [K14309]
* 8273800: nuclear pore complex protein NUP35 [K14313]
* 8267541: uncharacterized protein LOC8267541 [K14315]
* 8281794: nuclear pore complex protein GP210 isoform X1 [K14314]
* 8276139: transmembrane protein 33 homolog isoform X1 [K20724]
* 8286242: nuclear-pore anchor isoform X1 [K09291]
* 8265400: cell wall protein TIR4 isoform X1 [K14295]
* 8261289: importin subunit alpha-4 [K15042]
* 8269796: importin subunit alpha-1a isoform X1 [K15042]
* 8275595: importin subunit alpha-2 [K15042]
* 8283814: importin subunit alpha-9 [K15042]
* 8265162: importin subunit alpha [K15042]
* 8275057: importin subunit beta-1 [K14293]
* 8263095: importin subunit beta-1 [K14293]
* 8286585: importin subunit beta-1 [K14293]
* 8283655: transportin-1 isoform X1 [K18752]
* 8285354: transportin MOS14 isoform X1 [K15436]
* 8258141: transportin MOS14 [K15436]
* 8284869: importin-4 [K20221]
* 8276494: importin-5 [K20222]
* 8286293: importin-5 [K20222]
* 8273716: importin subunit beta-3 isoform X1 [K20222]
* 8279601: importin beta-like SAD2 [K20223]
* 8264522: importin-9 isoform X1 [K20224]
* 8283143: importin-11 isoform X1 [K25201]
* 8269239: snurportin-1 [K13151]
* 8283076: protein EXPORTIN 1A [K14290]
* 8263502: exportin-2 [K18423]
* 8276715: exportin-T isoform X1 [K14288]
* 8258626: exportin-4 isoform X1 [K25203]
* 8288456: protein HASTY 1 [K14289]
* 8276331: exportin-7 isoform X5 [K18460]
* 8278571: GTP-binding nuclear protein Ran-3 [K07936]
* 8280642: LOW QUALITY PROTEIN: elongation factor 1-alpha [K03231]
* 8280640: elongation factor 1-alpha [K03231]
* 8264984: elongation factor 1-alpha [K03231]
* 8289895: elongation factor 1-alpha [K03231]
* 8275624: uncharacterized protein LOC8275624 [K14291]
* 8274339: nuclear cap-binding protein subunit 1 isoform X2 [K12882]
* 8269134: nuclear cap-binding protein subunit 2 [K12883]
* 8273721: 60S ribosomal export protein NMD3 [K07562]
* 8274322: RNA-binding protein Y14 [K12876]
* 8263293: protein mago nashi homolog [K12877]
* 8276674: eukaryotic initiation factor 4A-3 [K13025; EC 5.6.2.7]
* 8272807: eukaryotic initiation factor 4A-3 isoform X1 [K13025; EC 5.6.2.7]
* 8265619: apoptotic chromatin condensation inducer in the nucleus [K12875]
* 8272492: histone deacetylase complex subunit SAP18 [K14324]
* 8258482: histone deacetylase complex subunit SAP18 [K14324]
* 8272632: serine/arginine-rich splicing factor SR45 isoform X2 [K14325]
* 8273515: pinin [K13114]
* 8265970: THO complex subunit 4A isoform X1 [K12881]
* 8272182: THO complex subunit 4D isoform X1 [K12881]
* 8281889: THO complex subunit 4A [K12881]
* 8263716: regulator of nonsense transcripts 1 homolog isoform X1 [K14326; EC 5.6.2.5, 5.6.2.3]
* 8281969: regulator of nonsense transcripts UPF2 [K14327]
* 8269983: regulator of nonsense transcripts UPF3 isoform X1 [K14328]
* 8263263: regulator of nonsense transcripts UPF3 isoform X1 [K14328]
* 8259463: DEAD-box ATP-dependent RNA helicase 15 [K12812; EC 5.6.2.7]
* 8282320: DEAD-box ATP-dependent RNA helicase 15 [K12812; EC 5.6.2.7]
* 8284111: serine/arginine repetitive matrix protein 1 isoform X2 [K13171]
* 8288418: partner of Y14 and mago isoform X1 [K14294]
* 8283403: THO complex subunit 1 isoform X1 [K12878]
* 8272297: THO complex subunit 2 [K12879]
* 8278860: THO complex subunit 5B [K13174]
* 8272570: THO complex subunit 6 [K13175]
* 8280493: THO complex subunit 7A [K13176]
* 8260695: THO complex subunit 3 isoform X1 [K12880]
